L-proline biosynthesis in Microbotryum saponariae

Class: Amino-acid biosynthesis. Proteins placed by automatic annotation (unreviewed entries).

Sub-pathway: L-glutamate 5-semialdehyde from L-glutamate
Step 2 of 2: glutamate-5-semialdehyde dehydrogenase (EC 1.2.1.41). Genes: BZ3500_MVSOF-1268-A1-R1_CHR2-3G05287 (A0A2X0K5U4)
  L-glutamate 5-semialdehyde + phosphate + NADP(+) = L-glutamyl 5-phosphate + NADPH + H(+) [RHEA:19541]

Sub-pathway: L-glutamate 5-semialdehyde from L-ornithine
Step 1 of 1: ornithine aminotransferase (EC 2.6.1.13). Genes: BZ3500_MVSOF-1268-A1-R1_CHR2-1G04427 (A0A2X0MBZ3)
  a 2-oxocarboxylate + L-ornithine = L-glutamate 5-semialdehyde + an L-alpha-amino acid [RHEA:13877]

Sub-pathway: L-proline from L-glutamate 5-semialdehyde
Step 1 of 1: pyrroline-5-carboxylate reductase (EC 1.5.1.2). Genes: BZ3500_MVSOF-1268-A1-R1_CHR7-1G09063 (A0A2X0N0Z2)
  L-proline + NADP(+) = (S)-1-pyrroline-5-carboxylate + NADPH + 2 H(+) [RHEA:14109]
